Lipid metabolism > lipid degradation > phospholipase activities > phospholipase D activities > phospholipase D (PLD-epsilon)
Petunia axillaris, MapMan bin assignment (PLAZA 5.0)

Identifier: 5.7.2.4.4
Parent bin: Lipid metabolism > lipid degradation > phospholipase activities > phospholipase D activities

Genes assigned to this bin (1):
- Peaxi162Scf00038g01442
